Riboflavin biosynthesis in Alkalibacterium subtropicum

Class: Cofactor biosynthesis. Proteins placed by automatic annotation (unreviewed entries).

Sub-pathway: 2-hydroxy-3-oxobutyl phosphate from D-ribulose 5-phosphate
Step 1 of 1: 3,4-dihydroxy-2-butanone-4-phosphate synthase (EC 4.1.99.12); GTP cyclohydrolase II (EC 3.5.4.25). Genes: ribBA (SAMN04488102_103266, A0A1I1GXR6)
  D-ribulose 5-phosphate = (2S)-2-hydroxy-3-oxobutyl phosphate + formate + H(+) [RHEA:18457]
  GTP + 4 H2O = 2,5-diamino-6-hydroxy-4-(5-phosphoribosylamino)-pyrimidine + formate + 2 phosphate + 3 H(+) [RHEA:23704]

Sub-pathway: 5-amino-6-(D-ribitylamino)uracil from GTP
Step 2 of 4: diaminohydroxyphosphoribosylaminopyrimidine deaminase (EC 3.5.4.26); 5-amino-6-(5-phosphoribosylamino)uracil reductase (EC 1.1.1.193). Genes: SAMN04488102_103268 (A0A1I1H5A5)
  2,5-diamino-6-hydroxy-4-(5-phosphoribosylamino)-pyrimidine + H2O + H(+) = 5-amino-6-(5-phospho-D-ribosylamino)uracil + NH4(+) [RHEA:21868]
  5-amino-6-(5-phospho-D-ribitylamino)uracil + NADP(+) = 5-amino-6-(5-phospho-D-ribosylamino)uracil + NADPH + H(+) [RHEA:17845]

Sub-pathway: riboflavin from 2-hydroxy-3-oxobutyl phosphate and 5-amino-6-(D-ribitylamino)uracil
Step 1 of 2: 6,7-dimethyl-8-ribityllumazine synthase (EC 2.5.1.78). Genes: ribH (SAMN04488102_103265, A0A1I1GX37)
  (2S)-2-hydroxy-3-oxobutyl phosphate + 5-amino-6-(D-ribitylamino)uracil = 6,7-dimethyl-8-(1-D-ribityl)lumazine + phosphate + 2 H2O + H(+) [RHEA:26152]
